Organism: Amborella trichopoda
Source: MapMan bin assignment (PLAZA 5.0)

Genes assigned to this bin (1):
- ATR0580G386

MapMan bin: Protein translocation > chloroplast > inner envelope TIC translocation system > redox regulon complex > component Tic55
Identifier: 23.1.3.5.2
Parent bin: Protein translocation > chloroplast > inner envelope TIC translocation system > redox regulon complex
